Organism: Flavobacterium silvisoli. Proteins placed by automatic annotation (unreviewed entries).

Sub-pathway: AMP from IMP
Step 1 of 2: adenylosuccinate synthase (EC 6.3.4.4). Genes: purA (EZL74_08120, A0A4Q9YYD1)
  IMP + L-aspartate + GTP = N(6)-(1,2-dicarboxyethyl)-AMP + GDP + phosphate + 2 H(+) [RHEA:15753]
Step 2 of 2: adenylosuccinate lyase (EC 4.3.2.2). Genes: EZL74_10620 (A0A4Q9YSX8)
  N(6)-(1,2-dicarboxyethyl)-AMP = fumarate + AMP [RHEA:16853]
  (2S)-2-[5-amino-1-(5-phospho-beta-D-ribosyl)imidazole-4-carboxamido]succinate = 5-amino-1-(5-phospho-beta-D-ribosyl)imidazole-4-carboxamide + fumarate [RHEA:23920]

Pathway: AMP biosynthesis via de novo pathway (purine metabolism) in Flavobacterium silvisoli.
